D-alanine biosynthesis in Flavivirga rizhaonensis

Class: Amino-acid biosynthesis. Proteins placed by automatic annotation (unreviewed entries).

Sub-pathway: D-alanine from L-alanine
Step 1 of 1: alanine racemase (EC 5.1.1.1). Genes: alr (EM932_19620, A0A4S1DR93)
  L-alanine = D-alanine [RHEA:20249]
